Protein modification > targeting peptide maturation > plastid > stromal processing peptidase (SPP)
Acer truncatum, MapMan bin assignment (PLAZA 5.0)

Identifier: 18.11.3.5
Parent bin: Protein modification > targeting peptide maturation > plastid

Genes assigned to this bin (1):
- Atru.chr13.15
